Amino acid metabolism > biosynthesis > glutamate family > histidine > histidinol-phosphate aminotransferase
Beta vulgaris, MapMan bin assignment (PLAZA 5.0)

Identifier: 4.1.1.2.7
Parent bin: Amino acid metabolism > biosynthesis > glutamate family > histidine

Genes assigned to this bin (1):
- EL10Ac1g00076
